# Sulfur metabolism - Alistipes sp. dk3624
KEGG pathway ald00920
Organism: Alistipes sp. dk3624 (Prokaryotes > Bacteria > Bacteroidota > Alistipes)
The steps and any description are KEGG's general ones. This genome's genes are matched to them by orthology.
Class: Metabolism > Energy metabolism

## Cysteine biosynthesis, serine => cysteine (module M00021, complete in this genome)
Step 1: L-Serine => O-Acetyl-L-serine. L-Serine + Acetyl-CoA <=> O-Acetyl-L-serine + CoA (R00586, EC 2.3.1.30). Catalysed by serine O-acetyltransferase: GFH31_08315.
Step 2: O-Acetyl-L-serine + Hydrogen sulfide => L-Cysteine. O-Acetyl-L-serine + Hydrogen sulfide <=> L-Cysteine + Acetate (R00897, EC 2.5.1.47). Catalysed by cysteine synthase: cysK (GFH31_03005).

## Further reactions
  3'-Phosphoadenylyl sulfate => Adenylyl sulfate. 3'-Phosphoadenylyl sulfate + H2O <=> Adenylyl sulfate + Orthophosphate (R00508, EC 3.1.3.7). Catalysed by 3'(2'), 5'-bisphosphate nucleotidase: cysQ (GFH31_04130); bifunctional oligoribonuclease and PAP phosphatase NrnA: GFH31_06420.
  L-Homoserine => O-Succinyl-L-homoserine. Succinyl-CoA + L-Homoserine <=> CoA + O-Succinyl-L-homoserine (R01777, EC 2.3.1.46). Catalysed by homoserine O-acetyltransferase/O-succinyltransferase: metX (GFH31_06480).

## Modules complete in this genome
  Cysteine biosynthesis, serine => cysteine (M00021)
